# Sulfoquinovose metabolism - Rhizobium brockwellii
KEGG pathway rbw00566
Organism: Rhizobium brockwellii (Prokaryotes > Bacteria > Alphaproteobacteria > Rhizobium)
Derived from the reference map by orthology, which does not show that the pathway is active here.

## Reactions
- 6-Deoxy-6-sulfo-D-fructose => 6-Deoxy-6-sulfo-D-fructose 1-phosphate. ATP + 6-Deoxy-6-sulfo-D-fructose <=> ADP + 6-Deoxy-6-sulfo-D-fructose 1-phosphate (R10970, EC 2.7.1.184). Catalysed by sulfofructose kinase: RLCC275e_23820.
- UDP-glucose => UDP-6-sulfoquinovose. UDP-glucose + Sulfite <=> UDP-6-sulfoquinovose + H2O (R05775, EC 3.13.1.1). Catalysed by UDP-sulfoquinovose synthase: RLCC275e_17930.
- (2R)-3-Sulfolactate <=> 3-Sulfopyruvate. (2R)-3-Sulfolactate + NAD+ <=> 3-Sulfopyruvate + NADH + H+ (R07136, EC 1.1.1.37). Catalysed by malate dehydrogenase: mdh (RLCC275e_20395).
